Reactions with no subsystem in Sutterella wadsworthensis ERR1204055
Subsystem of AGORA2 Sutterella wadsworthensis ERR1204055, a genome-scale metabolic model of Sutterella wadsworthensis ERR1204055, version 2.01. It holds 18 reactions and 6 genes.

reaction | equation | compartment | EC | gene rule | PMID
ATP synthase (four protons for one ATP), periplasmatic | ADP [cytosol] + 4 H+ [periplasm] + phosphate [cytosol] → ATP [cytosol] + H2O [cytosol] + 3 H+ [cytosol] | several | - | - | -
cytochrome oxidase bd (ubiquinol-8: 2 protons), periplasmatic | 2 H+ [cytosol] + 0.5 O2 [cytosol] + Ubiquinol-8 [cytosol] → H2O [cytosol] + 2 H+ [periplasm] + Ubiquinone-8 [cytosol] | several | - | - | -
formate dehydrogenase (quinone-8: 2 protons), periplasmatic | Formate [cytosol] + 3 H+ [cytosol] + Ubiquinone-8 [cytosol] → CO2 [cytosol] + 2 H+ [periplasm] + Ubiquinol-8 [cytosol] | several | - | - | -
frdo | Reduced ferredoxin + NADP+ → Oxidized ferredoxin + H+ + NADPH | cytosol | 1.18.1.2 | ERR1204055.contigs.RAST.CDS.2477 | -
hydrogenase (ubiquinone-8: 2 protons), periplasmatic | Hydrogen [cytosol] + 2 H+ [cytosol] + Ubiquinone-8 [cytosol] → 2 H+ [periplasm] + Ubiquinol-8 [cytosol] | several | - | - | -
Nitrate reductase (Ubiquinol-8), periplasmatic | 2 H+ [cytosol] + Nitrate [cytosol] + Ubiquinol-8 [cytosol] → H2O [cytosol] + 2 H+ [periplasm] + Nitrite [cytosol] + Ubiquinone-8 [cytosol] | several | - | - | -
Cytochrome c nitrite reductase | 6 Ferricytochrome c + 2 H2O + Ammonium ⇌ 6 Ferrocytochrome C + 8 H+ + Nitrite | cytosol | 1.7.2.2 | ERR1204055.contigs.RAST.CDS.1537 | -
cytochrome oxidase bd (menaquinol-8: 2 protons), periplasmatic | 2 H+ [cytosol] + Menaquinol 8 [cytosol] + 0.5 O2 [cytosol] → H2O [cytosol] + 2 H+ [periplasm] + Menaquinone 8 [cytosol] | several | - | - | -
Hydrogenase (menaquinone8: 2 protons), periplasmatic | Hydrogen [cytosol] + 2 H+ [cytosol] + Menaquinone 8 [cytosol] → 2 H+ [periplasm] + Menaquinol 8 [cytosol] | several | - | - | -
Dimethyl sulfoxide reductase (Menaquinol 8) | Dimethyl sulfoxide + Menaquinol 8 → Dimethyl sulfide + H2O + Menaquinone 8 | cytosol | 1.8.5.3 | unknown genes and (ERR1204055.contigs.RAST.CDS.911 or ERR1204055.contigs.RAST.CDS.1339) | -
bio1 | 0.0030965 10-Formyltetrahydrofolate + 0.0030965 2-Demethylmenaquinone 8 + 0.0030965 5-Methyltetrahydrofolate + 0.0030965 acyl carrier protein + 0.025011 Peptidoglycan polymer (n subunits) + 0.0030965 Adenosylcobalamin + 0.42793 L-alanine + 0.0030965 S-Adenosyl-L-methionine + 0.2467 L-arginine + 0.20083 L-asparagine + 0.20083 L-aspartate + 40.1102 ATP + 0.0030965 calcium(2+) + 0.0030965 Chloride + 0.010648 cardiolipin (tetraoctadecanoyl, n-C18:0) + 0.010648 cardiolipin (14-methyl-hexadecanoyl, anteiso-C17) + 0.010648 cardiolipin (15-methyl-hexadecanoyl, iso-C17) + 0.0030965 CoA + 0.0030965 Co2+ + 0.025011 core oligosaccharide lipid A + 0.084104 CTP + 0.0030965 Cu2+ + 0.076147 L-cysteine + 0.014346 dATP + 0.017694 dCTP + 0.017694 dGTP + DNA replication + 0.02504 dTDP-L-rhamnose + 0.014346 dTTP + 0.0030965 FAD + 0.0030965 Fe2+ + 0.0030965 Fe3+ + 0.21909 L-glutamine + 0.21909 L-glutamate + 0.50987 Glycine + 0.0030965 Reduced glutathione + 0.13541 GTP + 35.5403 H2O + 0.079264 L-histidine + 0.2418 L-isoleucine + 0.0030965 potassium + 0.02504 KDO(2)-lipid IV(A) with laurate + 0.37539 L-leucine + 0.28544 L-lysine + 0.1278 L-methionine + 0.0030965 magnesium + 0.0030965 Mn2+ + 0.0030965 Menaquinone 8 + 0.0030965 NAD+ + 0.0030965 NADP+ + 0.010648 phosphatidylethanolamine (dioctadecanoyl, n-C18:0) + 0.010648 Phosphatidylethanolamine (14-methyl-hexadecanoyl, anteiso-C17) + 0.010648 Phosphatidylethanolamine (15-methyl-hexadecanoyl, iso-C17) + 0.010648 Phosphatidylglycerol (dioctadecanoyl, n-C18:0) + 0.010648 Phosphatidylglycerol (14-methyl-hexadecanoyl, anteiso-C17) + 0.010648 Phosphatidylglycerol (15-methyl-hexadecanoyl, iso-C17) + 0.15452 L-phenylalanine + 0.0030965 Protoheme + 0.18435 L-proline + Protein biosynthesis + 0.0030965 Putrescine + 0.0030965 Pyridoxal 5-phosphate + 0.0030965 Ubiquinone-8 + 0.0030965 Riboflavin + RNA transcription + 0.17946 L-serine + 0.0030965 Siroheme + 0.0030965 sulfate + 0.0030965 Spermidine + 0.0030965 5,6,7,8-Tetrahydrofolate + 0.0030965 Thiamine diphosphate + 0.21107 L-threonine + 0.047202 L-tryptophan + 0.12068 L-tyrosine + 0.025011 Undecaprenyl diphosphate + 0.090832 UTP + 0.35223 L-valine + 0.0030965 Zinc → 0.025011 Peptidoglycan polymer (n-1 subunits) + 40 ADP + 0.0030965 apoprotein + Produced biomass + 0.0030965 Cobinamide + 0.0030965 5,6-Dimethylbenzimidazole + 40 H+ + 39.9969 phosphate + 0.4846 Diphosphate | cytosol | - | - | -
Nitrate reductase (Menaquinol-8), periplasmatic | 2 H+ [cytosol] + Menaquinol 8 [cytosol] + Nitrate [cytosol] → H2O [cytosol] + 2 H+ [periplasm] + Menaquinone 8 [cytosol] + Nitrite [cytosol] | several | - | - | -
Trimethylamine N-oxide reductase (menaquinol 8) | H+ + Menaquinol 8 + Trimethylamine N-oxide → H2O + Menaquinone 8 + trimethylamine | cytosol | 1.6.6.9 | unknown genes and (ERR1204055.contigs.RAST.CDS.1339 or ERR1204055.contigs.RAST.CDS.911) | -
Trimethylamine N-oxide reductase menaquinol 8 (extracellular) irreversible, periplasmatic | H+ [periplasm] + Menaquinol 8 [cytosol] + Trimethylamine N-oxide [periplasm] → H2O [periplasm] + Menaquinone 8 [cytosol] + trimethylamine [periplasm] | several | - | - | -
Trimethylamine N-oxide reductase demethylmenaquinol 8 (extracellular), periplasmatic | 2-Demethylmenaquinol 8 [cytosol] + H+ [periplasm] + Trimethylamine N-oxide [periplasm] ⇌ 2-Demethylmenaquinone 8 [cytosol] + H2O [periplasm] + trimethylamine [periplasm] | several | - | - | -
Hydrogenase (Demethylmenaquinone-8: 2 protons) | 2-Demethylmenaquinone 8 + Hydrogen → 2-Demethylmenaquinol 8 | cytosol | 1.12.99.6 | ERR1204055.contigs.RAST.CDS.101 and ERR1204055.contigs.RAST.CDS.102 | -
Dimethyl sulfoxide reductase (Demethylmenaquinol 8) | 2-Demethylmenaquinol 8 + Dimethyl sulfoxide → 2-Demethylmenaquinone 8 + Dimethyl sulfide + H2O | cytosol | 1.8.5.3 | (ERR1204055.contigs.RAST.CDS.911 or ERR1204055.contigs.RAST.CDS.1339) and unknown genes | -
Trimethylamine N-oxide reductase (demethylmenaquinol 8) | 2-Demethylmenaquinol 8 + H+ + Trimethylamine N-oxide → 2-Demethylmenaquinone 8 + H2O + trimethylamine | cytosol | 1.6.6.9 | (ERR1204055.contigs.RAST.CDS.1339 or ERR1204055.contigs.RAST.CDS.911) and unknown genes | -